Cell Envelope Biosynthesis in Algoriphagus antarcticus DSM 15986
Subsystem of EMBL GEMs Algoriphagus antarcticus DSM 15986, a genome-scale metabolic model of Algoriphagus antarcticus DSM 15986. It holds 108 reactions and 32 genes.
The model file names no subsystems; reactions are grouped by the subsystem or pathway that their identifiers have in BiGG, VMH, KEGG or MetaCyc, so a group may be only a fragment of its pathway.

1. 3-oxoacyl-[acyl-carrier-protein] reductase (n-C4:0) (3OAR40), EC 1.1.1.100
   Acetoacetyl-ACP + H+ + NADPH <-> (3R)-3-Hydroxyacyl-[acyl-carrier protein] + NADP+  (cytosol)
   Genes: WP_086539549.1 or WP_086540943.1 or WP_086541312.1

2. 3-hydroxyacyl-[acyl-carrier-protein] dehydratase (n-C4:0) (3HAD40), EC 4.2.1.58
   (3R)-3-Hydroxyacyl-[acyl-carrier protein] -> But-2-enoyl-[acyl-carrier protein] + H2O  (cytosol)

3. Enoyl-[acyl-carrier-protein] reductase (NADH) (n-C4:0) (EAR40x), EC 2.3.1.-
   But-2-enoyl-[acyl-carrier protein] + H+ + NADH -> Butyryl-ACP (n-C4:0ACP) + NAD+  (cytosol)
   Genes: WP_086540832.1

4. 3-oxoacyl-[acyl-carrier-protein] synthase (n-C6:0) (3OAS60), EC 2.3.1.86
   Butyryl-ACP (n-C4:0ACP) + H+ + Malonyl-[acyl-carrier protein] -> 3-Oxohexanoyl-[acyl-carrier protein] + Acyl carrier protein + CO2  (cytosol)
   Genes: WP_086542034.1 or WP_086543281.1

5. 3-oxoacyl-[acyl-carrier-protein] reductase (n-C6:0) (3OAR60), EC 2.3.1.86
   3-Oxohexanoyl-[acyl-carrier protein] + H+ + NADPH <-> (R)-3-Hydroxyhexanoyl-[acyl-carrier protein] + NADP+  (cytosol)
   Genes: WP_086539549.1 or WP_086540943.1 or WP_086541312.1

6. 3-hydroxyacyl-[acyl-carrier-protein] dehydratase (n-C6:0) (3HAD60), EC 4.2.1.59
   (R)-3-Hydroxyhexanoyl-[acyl-carrier protein] -> H2O + Trans-Hex-2-enoyl-[acyl-carrier protein]  (cytosol)

7. Enoyl-[acyl-carrier-protein] reductase (NADH) (n-C6:0) (EAR60x), EC 2.3.1.-
   H+ + NADH + Trans-Hex-2-enoyl-[acyl-carrier protein] -> Hexanoyl-ACP (n-C6:0ACP) + NAD+  (cytosol)
   Genes: WP_086540832.1

8. 3-oxoacyl-[acyl-carrier-protein] synthase (n-C8:0) (3OAS80), EC 2.3.1.86
   H+ + Hexanoyl-ACP (n-C6:0ACP) + Malonyl-[acyl-carrier protein] -> 3-Oxooctanoyl-[acyl-carrier protein] + Acyl carrier protein + CO2  (cytosol)
   Genes: WP_086542034.1 or WP_086543281.1

9. 3-oxoacyl-[acyl-carrier-protein] reductase (n-C8:0) (3OAR80), EC 2.3.1.86
   3-Oxooctanoyl-[acyl-carrier protein] + H+ + NADPH <-> (R)-3-Hydroxyoctanoyl-[acyl-carrier protein] + NADP+  (cytosol)
   Genes: WP_086539549.1 or WP_086540943.1 or WP_086541312.1

10. 3-hydroxyacyl-[acyl-carrier-protein] dehydratase (n-C8:0) (3HAD80), EC 4.2.1.59
   (R)-3-Hydroxyoctanoyl-[acyl-carrier protein] -> H2O + Trans-Oct-2-enoyl-[acyl-carrier protein]  (cytosol)

11. Enoyl-[acyl-carrier-protein] reductase (NADH) (n-C8:0) (EAR80x), EC 2.3.1.-
   H+ + NADH + Trans-Oct-2-enoyl-[acyl-carrier protein] -> NAD+ + Octanoyl-ACP (n-C8:0ACP)  (cytosol)
   Genes: WP_086540832.1

12. 3-oxoacyl-[acyl-carrier-protein] synthase (n-C10:0) (3OAS100), EC 2.3.1.86
   H+ + Malonyl-[acyl-carrier protein] + Octanoyl-ACP (n-C8:0ACP) -> 3-Oxodecanoyl-[acyl-carrier protein] + Acyl carrier protein + CO2  (cytosol)
   Genes: WP_086542034.1 or WP_086543281.1

13. 3-oxoacyl-[acyl-carrier-protein] reductase (n-C10:0) (3OAR100), EC 2.3.1.86
   3-Oxodecanoyl-[acyl-carrier protein] + H+ + NADPH <-> (R)-3-Hydroxydecanoyl-[acyl-carrier protein] + NADP+  (cytosol)
   Genes: WP_086539549.1 or WP_086540943.1 or WP_086541312.1

14. 3-hydroxyacyl-[acyl-carrier-protein] dehydratase (n-C10:0) (3HAD100), EC 4.2.1.59
   (R)-3-Hydroxydecanoyl-[acyl-carrier protein] -> H2O + Trans-Dec-2-enoyl-[acyl-carrier protein]  (cytosol)

15. Enoyl-[acyl-carrier-protein] reductase (NADH) (n-C10:0) (EAR100x), EC 2.3.1.-
   H+ + NADH + Trans-Dec-2-enoyl-[acyl-carrier protein] -> Decanoyl-ACP (n-C10:0ACP) + NAD+  (cytosol)
   Genes: WP_086540832.1

16. 3-oxoacyl-[acyl-carrier-protein] synthase (n-C12:0) (3OAS120), EC 2.3.1.86
   Decanoyl-ACP (n-C10:0ACP) + H+ + Malonyl-[acyl-carrier protein] -> 3-Oxododecanoyl-[acyl-carrier protein] + Acyl carrier protein + CO2  (cytosol)
   Genes: WP_086542034.1 or WP_086543281.1

17. 3-oxoacyl-[acyl-carrier-protein] reductase (n-C12:0) (3OAR120), EC 2.3.1.86
   3-Oxododecanoyl-[acyl-carrier protein] + H+ + NADPH <-> (R)-3-Hydroxydodecanoyl-[acyl-carrier protein] + NADP+  (cytosol)
   Genes: WP_086539549.1 or WP_086540943.1 or WP_086541312.1

18. 3-hydroxyacyl-[acyl-carrier-protein] dehydratase (n-C12:0) (3HAD120), EC 4.2.1.59
   (R)-3-Hydroxydodecanoyl-[acyl-carrier protein] -> H2O + Trans-Dodec-2-enoyl-[acyl-carrier protein]  (cytosol)

19. Enoyl-[acyl-carrier-protein] reductase (NADH) (n-C12:0) (EAR120x), EC 2.3.1.-
   H+ + NADH + Trans-Dodec-2-enoyl-[acyl-carrier protein] -> Dodecanoyl-ACP (n-C12:0ACP) + NAD+  (cytosol)
   Genes: WP_086540832.1

20. 3-oxoacyl-[acyl-carrier-protein] synthase (n-C14:0) (3OAS140), EC 2.3.1.86
   Dodecanoyl-ACP (n-C12:0ACP) + H+ + Malonyl-[acyl-carrier protein] -> 3-Oxotetradecanoyl-[acyl-carrier protein] + Acyl carrier protein + CO2  (cytosol)
   Genes: WP_086542034.1 or WP_086543281.1

21. 3-oxoacyl-[acyl-carrier-protein] reductase (n-C14:0) (3OAR140), EC 2.3.1.86
   3-Oxotetradecanoyl-[acyl-carrier protein] + H+ + NADPH <-> (R)-3-Hydroxytetradecanoyl-[acyl-carrier protein] + NADP+  (cytosol)
   Genes: WP_086539549.1 or WP_086540943.1 or WP_086541312.1

22. 3-hydroxyacyl-[acyl-carrier-protein] dehydratase (n-C14:0) (3HAD140), EC 4.2.1.59
   (R)-3-Hydroxytetradecanoyl-[acyl-carrier protein] -> H2O + Trans-Tetradec-2-enoyl-[acyl-carrier protein]  (cytosol)

23. Enoyl-[acyl-carrier-protein] reductase (NADH) (n-C14:0) (EAR140x), EC 2.3.1.-
   H+ + NADH + Trans-Tetradec-2-enoyl-[acyl-carrier protein] -> Myristoyl-ACP (n-C14:0ACP) + NAD+  (cytosol)
   Genes: WP_086540832.1

24. 3-oxoacyl-[acyl-carrier-protein] synthase (n-C16:0) (3OAS160), EC 2.3.1.86
   H+ + Malonyl-[acyl-carrier protein] + Myristoyl-ACP (n-C14:0ACP) -> 3-Oxohexadecanoyl-[acyl-carrier protein] + Acyl carrier protein + CO2  (cytosol)
   Genes: WP_086542034.1 or WP_086543281.1

25. 3-oxoacyl-[acyl-carrier-protein] reductase (n-C16:0) (3OAR160), EC 2.3.1.86
   3-Oxohexadecanoyl-[acyl-carrier protein] + H+ + NADPH <-> R-3-hydroxypalmitoyl-[acyl-carrier protein] + NADP+  (cytosol)
   Genes: WP_086539549.1 or WP_086540943.1 or WP_086541312.1

26. 3-hydroxyacyl-[acyl-carrier-protein] dehydratase (n-C16:0) (3HAD160), EC 4.2.1.59
   R-3-hydroxypalmitoyl-[acyl-carrier protein] -> H2O + Trans-Hexadec-2-enoyl-[acyl-carrier protein]  (cytosol)

27. Enoyl-[acyl-carrier-protein] reductase (NADH) (n-C16:0) (EAR160x), EC 1.3.1.9
   H+ + NADH + Trans-Hexadec-2-enoyl-[acyl-carrier protein] -> NAD+ + Palmitoyl-ACP (n-C16:0ACP)  (cytosol)
   Genes: WP_086540832.1

28. 3-oxoacyl-[acyl-carrier-protein] synthase (n-C18:0) (3OAS180), EC 2.3.1.41
   H+ + Malonyl-[acyl-carrier protein] + Palmitoyl-ACP (n-C16:0ACP) -> 3-Oxooctadecanoyl-[acyl-carrier protein] + Acyl carrier protein + CO2  (cytosol)
   Genes: WP_086542034.1 or WP_086543281.1

29. 3-oxoacyl-[acyl-carrier-protein] reductase (n-C18:0) (3OAR180), EC 1.1.1.100
   3-Oxooctadecanoyl-[acyl-carrier protein] + H+ + NADPH <-> (R)-3-Hydroxyoctadecanoyl-[acyl-carrier protein] + NADP+  (cytosol)
   Genes: WP_086539549.1 or WP_086540943.1 or WP_086541312.1

30. 3-hydroxyacyl-[acyl-carrier-protein] dehydratase (n-C18:0) (3HAD180), EC 4.2.1.61
   (R)-3-Hydroxyoctadecanoyl-[acyl-carrier protein] -> H2O + Trans-octadec-2-enoyl-[acyl-carrier protein]  (cytosol)

31. Enoyl-[acyl-carrier-protein] reductase (NADH) (n-C18:0) (EAR180x), EC 1.3.1.9
   H+ + NADH + Trans-octadec-2-enoyl-[acyl-carrier protein] -> NAD+ + Octadecanoyl-ACP (n-C18:0ACP)  (cytosol)
   Genes: WP_086540832.1

32. Enoyl-[acyl-carrier-protein] reductase (NADPH) (n-C18:0) (EAR180y), EC 1.3.1.10
   H+ + NADPH + Trans-octadec-2-enoyl-[acyl-carrier protein] -> NADP+ + Octadecanoyl-ACP (n-C18:0ACP)  (cytosol)
   Genes: WP_086540832.1

33. Acyl-[acyl-carrier-protein] synthetase (n-C14:0) (AACPS1), EC 6.2.1.20
   Acyl carrier protein + ATP + Tetradecanoate (n-C14:0) -> AMP + Myristoyl-ACP (n-C14:0ACP) + Diphosphate  (cytosol)

34. Fatty-acyl-ACP hydrolase (FA140ACPHi), EC 3.1.2.14
   H2O + Myristoyl-ACP (n-C14:0ACP) -> Acyl carrier protein + H+ + Tetradecanoate (n-C14:0)  (cytosol)
   Genes: WP_086542861.1

35. Acyl-[acyl-carrier-protein] synthetase  (n-C14:1) (AACPS2), EC 6.2.1.20
   Acyl carrier protein + ATP + Tetradecenoate (n-C14:1) -> AMP + Diphosphate + Cis-tetradec-7-enoyl-[acyl-carrier protein] (n-C14:1)  (cytosol)

36. 3-oxoacyl-[acyl-carrier-protein] synthase (n-C16:1) (3OAS161), EC 2.3.1.41
   H+ + Malonyl-[acyl-carrier protein] + Cis-tetradec-7-enoyl-[acyl-carrier protein] (n-C14:1) -> 3-oxo-cis-palm-9-eoyl-[acyl-carrier protein] + Acyl carrier protein + CO2  (cytosol)
   Genes: WP_086542034.1 or WP_086543281.1

37. 3-oxoacyl-[acyl-carrier-protein] reductase (n-C16:1) (3OAR161), EC 1.1.1.100
   3-oxo-cis-palm-9-eoyl-[acyl-carrier protein] + H+ + NADPH -> (R)-3-hydroxy-cis-palm-9-eoyl-[acyl-carrier protein] + NADP+  (cytosol)
   Genes: WP_086539549.1 or WP_086540943.1 or WP_086541312.1

38. 3-hydroxyacyl-[acyl-carrier-protein] dehydratase (n-C16:1) (3HAD161), EC 4.2.1.61
   (R)-3-hydroxy-cis-palm-9-eoyl-[acyl-carrier protein] -> H2O + Trans-3-cis-9-palmitoleoyl-[acyl-carrier protein]  (cytosol)

39. Enoyl-[acyl-carrier-protein] reductase (NADH) (n-C16:1) (EAR161x), EC 1.3.1.9
   H+ + NADH + Trans-3-cis-9-palmitoleoyl-[acyl-carrier protein] -> Cis-hexadec-9-enoyl-[acyl-carrier protein] (n-C16:1) + NAD+  (cytosol)
   Genes: WP_086540832.1

40. 3-oxoacyl-[acyl-carrier-protein] synthase (n-C18:1) (3OAS181), EC 2.3.1.179
   H+ + Cis-hexadec-9-enoyl-[acyl-carrier protein] (n-C16:1) + Malonyl-[acyl-carrier protein] -> 3-oxo-cis-vacc-11-enoyl-[acyl-carrier protein] + Acyl carrier protein + CO2  (cytosol)
   Genes: WP_086542034.1 or WP_086543281.1

41. 3-oxoacyl-[acyl-carrier-protein] reductase (n-C18:1) (3OAR181), EC 1.1.1.100
   3-oxo-cis-vacc-11-enoyl-[acyl-carrier protein] + H+ + NADPH -> (R)-3-hydroxy-cis-vacc-11-enoyl-[acyl-carrier protein] + NADP+  (cytosol)
   Genes: WP_086539549.1 or WP_086540943.1 or WP_086541312.1

42. 3-hydroxyacyl-[acyl-carrier-protein] dehydratase (n-C18:1) (3HAD181), EC 4.2.1.61
   (R)-3-hydroxy-cis-vacc-11-enoyl-[acyl-carrier protein] -> H2O + Trans-3-cis-11-vacceoyl-[acyl-carrier protein]  (cytosol)

43. Enoyl-[acyl-carrier-protein] reductase (NADH) (n-C18:1) (EAR181x), EC 1.3.1.9
   H+ + NADH + Trans-3-cis-11-vacceoyl-[acyl-carrier protein] -> NAD+ + Cis-octadec-11-enoyl-[acyl-carrier protein] (n-C18:1)  (cytosol)
   Genes: WP_086540832.1

44. Enoyl-[acyl-carrier-protein] reductase (NADPH) (n-C18:1) (EAR181y), EC 1.3.1.10
   H+ + NADPH + Trans-3-cis-11-vacceoyl-[acyl-carrier protein] -> NADP+ + Cis-octadec-11-enoyl-[acyl-carrier protein] (n-C18:1)  (cytosol)
   Genes: WP_086540832.1

45. Acyl-[acyl-carrier-protein] synthetase  (n-C16:1) (AACPS4)
   Acyl carrier protein + ATP + Hexadecenoate (n-C16:1) -> AMP + Cis-hexadec-9-enoyl-[acyl-carrier protein] (n-C16:1) + Diphosphate  (cytosol)

46. Fatty-acyl-ACP hydrolase (FA161ACPHi), EC 3.1.2.14
   H2O + Cis-hexadec-9-enoyl-[acyl-carrier protein] (n-C16:1) -> Acyl carrier protein + H+ + Hexadecenoate (n-C16:1)  (cytosol)
   Genes: WP_086542861.1

47. Acyl-[acyl-carrier-protein] synthetase  (n-C18:1) (AACPS5)
   Acyl carrier protein + ATP + Octadecenoate (n-C18:1) -> AMP + Cis-octadec-11-enoyl-[acyl-carrier protein] (n-C18:1) + Diphosphate  (cytosol)

48. Acyl-[acyl-carrier-protein] synthetase  (n-C12:0) (AACPS7), EC 6.2.1.
   Acyl carrier protein + ATP + Dodecanoate (n-C12:0) -> AMP + Dodecanoyl-ACP (n-C12:0ACP) + Diphosphate  (cytosol)

49. Fatty-acyl-ACP hydrolase (FA120ACPHi), EC 3.1.2.21
   Dodecanoyl-ACP (n-C12:0ACP) + H2O -> Acyl carrier protein + Dodecanoate (n-C12:0) + H+  (cytosol)
   Genes: WP_086542861.1

50. Acyl-[acyl-carrier-protein] synthetase  (n-C10:0) (AACPS8), EC 6.2.1.20
   Acyl carrier protein + ATP + Decanoate (n-C10:0) -> AMP + Decanoyl-ACP (n-C10:0ACP) + Diphosphate  (cytosol)

51. Fatty-acyl-ACP hydrolase (FA100ACPHi), EC 3.1.2.21
   Decanoyl-ACP (n-C10:0ACP) + H2O -> Acyl carrier protein + Decanoate (n-C10:0) + H+  (cytosol)
   Genes: WP_086542861.1

52. Enoyl-[acyl-carrier-protein] reductase (NADPH) (n-C16:1) (EAR161y), EC 1.3.1.10
   H+ + NADPH + Trans-3-cis-9-palmitoleoyl-[acyl-carrier protein] -> Cis-hexadec-9-enoyl-[acyl-carrier protein] (n-C16:1) + NADP+  (cytosol)
   Genes: WP_086540832.1

53. Fatty-acyl-ACP hydrolase (FA141ACPHi), EC 3.1.2.14
   H2O + Cis-tetradec-7-enoyl-[acyl-carrier protein] (n-C14:1) -> Acyl carrier protein + H+ + Tetradecenoate (n-C14:1)  (cytosol)
   Genes: WP_086542861.1

54. Fatty-acyl-ACP hydrolase (FA160ACPHi), EC 3.1.2.14
   H2O + Palmitoyl-ACP (n-C16:0ACP) -> Acyl carrier protein + H+ + Hexadecanoate (n-C16:0)  (cytosol)
   Genes: WP_086542861.1

55. Enoyl-[acyl-carrier-protein] reductase (NADPH) (n-C16:0) (EAR160y), EC 1.3.1.10
   H+ + NADPH + Trans-Hexadec-2-enoyl-[acyl-carrier protein] -> NADP+ + Palmitoyl-ACP (n-C16:0ACP)  (cytosol)
   Genes: WP_086540832.1

56. Enoyl-[acyl-carrier-protein] reductase (NADPH) (n-C14:0) (EAR140y), EC 2.3.1.86
   H+ + NADPH + Trans-Tetradec-2-enoyl-[acyl-carrier protein] -> Myristoyl-ACP (n-C14:0ACP) + NADP+  (cytosol)
   Genes: WP_086540832.1

57. Enoyl-[acyl-carrier-protein] reductase (NADPH) (n-C12:0) (EAR120y), EC 2.3.1.86
   H+ + NADPH + Trans-Dodec-2-enoyl-[acyl-carrier protein] -> Dodecanoyl-ACP (n-C12:0ACP) + NADP+  (cytosol)
   Genes: WP_086540832.1

58. Enoyl-[acyl-carrier-protein] reductase (NADPH) (n-C10:0) (EAR100y), EC 2.3.1.86
   H+ + NADPH + Trans-Dec-2-enoyl-[acyl-carrier protein] -> Decanoyl-ACP (n-C10:0ACP) + NADP+  (cytosol)
   Genes: WP_086540832.1

59. Trans-2-decenoyl-ACP isomerase (T2DECAI)
   Trans-Dec-2-enoyl-[acyl-carrier protein] <-> Cis-dec-3-enoyl-[acyl-carrier protein] (n-C10:1)  (cytosol)

60. 3-oxoacyl-[acyl-carrier-protein] synthase (n-C12:1) (3OAS121), EC 2.3.1.41
   Cis-dec-3-enoyl-[acyl-carrier protein] (n-C10:1) + H+ + Malonyl-[acyl-carrier protein] -> 3-oxo-cis-dodec-5-enoyl-[acyl-carrier protein] + Acyl carrier protein + CO2  (cytosol)
   Genes: WP_086542034.1 or WP_086543281.1

61. 3-oxoacyl-[acyl-carrier-protein] reductase (n-C12:1) (3OAR121), EC 1.1.1.100
   3-oxo-cis-dodec-5-enoyl-[acyl-carrier protein] + H+ + NADPH -> (R)-3-hydroxy-cis-dodec-5-enoyl-[acyl-carrier protein] + NADP+  (cytosol)
   Genes: WP_086539549.1 or WP_086540943.1 or WP_086541312.1

62. 3-hydroxyacyl-[acyl-carrier-protein] dehydratase (n-C12:1) (3HAD121), EC 4.2.1.61
   (R)-3-hydroxy-cis-dodec-5-enoyl-[acyl-carrier protein] -> H2O + Trans-3-cis-5-dodecenoyl-[acyl-carrier protein]  (cytosol)

63. Enoyl-[acyl-carrier-protein] reductase (NADH) (n-C12:1) (EAR121x), EC 1.3.1.9
   H+ + NADH + Trans-3-cis-5-dodecenoyl-[acyl-carrier protein] -> Cis-dodec-5-enoyl-[acyl-carrier protein] (n-C12:1) + NAD+  (cytosol)
   Genes: WP_086540832.1

64. 3-oxoacyl-[acyl-carrier-protein] synthase (n-C14:1) (3OAS141), EC 2.3.1.41
   Cis-dodec-5-enoyl-[acyl-carrier protein] (n-C12:1) + H+ + Malonyl-[acyl-carrier protein] -> 3-oxo-cis-myristol-7-eoyl-[acyl-carrier protein] + Acyl carrier protein + CO2  (cytosol)
   Genes: WP_086542034.1 or WP_086543281.1

65. 3-oxoacyl-[acyl-carrier-protein] reductase (n-C14:1) (3OAR141), EC 1.1.1.100
   3-oxo-cis-myristol-7-eoyl-[acyl-carrier protein] + H+ + NADPH -> (R)-3-hydroxy-cis-myristol-7-eoyl-[acyl-carrier protein] + NADP+  (cytosol)
   Genes: WP_086539549.1 or WP_086540943.1 or WP_086541312.1

66. 3-hydroxyacyl-[acyl-carrier-protein] dehydratase (n-C14:1) (3HAD141), EC 4.2.1.61
   (R)-3-hydroxy-cis-myristol-7-eoyl-[acyl-carrier protein] -> H2O + Trans-3-cis-7-myristoleoyl-[acyl-carrier protein]  (cytosol)

67. Enoyl-[acyl-carrier-protein] reductase (NADH) (n-C14:1) (EAR141x), EC 1.3.1.9
   H+ + NADH + Trans-3-cis-7-myristoleoyl-[acyl-carrier protein] -> NAD+ + Cis-tetradec-7-enoyl-[acyl-carrier protein] (n-C14:1)  (cytosol)
   Genes: WP_086540832.1

68. Enoyl-[acyl-carrier-protein] reductase (NADPH) (n-C14:1) (EAR141y), EC 1.3.1.10
   H+ + NADPH + Trans-3-cis-7-myristoleoyl-[acyl-carrier protein] -> NADP+ + Cis-tetradec-7-enoyl-[acyl-carrier protein] (n-C14:1)  (cytosol)
   Genes: WP_086540832.1

69. Enoyl-[acyl-carrier-protein] reductase (NADPH) (n-C12:1) (EAR121y), EC 1.3.1.10
   H+ + NADPH + Trans-3-cis-5-dodecenoyl-[acyl-carrier protein] -> Cis-dodec-5-enoyl-[acyl-carrier protein] (n-C12:1) + NADP+  (cytosol)
   Genes: WP_086540832.1

70. Fatty-acyl-ACP hydrolase (FA80ACPHi), EC 3.1.2.21
   H2O + Octanoyl-ACP (n-C8:0ACP) -> Acyl carrier protein + H+ + Octanoate (n-C8:0)  (cytosol)
   Genes: WP_086542861.1

71. Enoyl-[acyl-carrier-protein] reductase (NADPH) (n-C8:0) (EAR80y), EC 2.3.1.86
   H+ + NADPH + Trans-Oct-2-enoyl-[acyl-carrier protein] -> NADP+ + Octanoyl-ACP (n-C8:0ACP)  (cytosol)
   Genes: WP_086540832.1

72. Enoyl-[acyl-carrier-protein] reductase (NADPH) (n-C6:0) (EAR60y), EC 2.3.1.86
   H+ + NADPH + Trans-Hex-2-enoyl-[acyl-carrier protein] -> Hexanoyl-ACP (n-C6:0ACP) + NADP+  (cytosol)
   Genes: WP_086540832.1

73. Enoyl-[acyl-carrier-protein] reductase (NADPH) (n-C4:0) (EAR40y), EC 2.3.1.86
   But-2-enoyl-[acyl-carrier protein] + H+ + NADPH -> Butyryl-ACP (n-C4:0ACP) + NADP+  (cytosol)
   Genes: WP_086540832.1

74. D-alanine-D-alanine ligase (reversible) (ALAALAr), EC 6.3.2.4
   2 D-Alanine + ATP <-> ADP + D-Alanyl-D-alanine + H+ + Phosphate  (cytosol)
   Genes: WP_086539492.1

75. UDP-N-acetylmuramoyl-L-alanyl-D-glutamyl-meso-2,6-diaminopimeloyl-D-alanyl-D-alanine synthetase (UGMDDS), EC 6.3.2.10
   D-Alanyl-D-alanine + ATP + UDP-N-acetylmuramoyl-L-alanyl-D-gamma-glutamyl-meso-2,6-diaminopimelate -> ADP + H+ + Phosphate + UDP-N-acetylmuramoyl-L-alanyl-D-glutamyl-meso-2,6-diaminopimeloyl-D-alanyl-D-alanine  (cytosol)
   Genes: WP_086542392.1

76. Phospho-N-acetylmuramoyl-pentapeptide-transferase (meso-2,6-diaminopimelate) (PAPPT3), EC 2.7.8.13
   Undecaprenyl phosphate + UDP-N-acetylmuramoyl-L-alanyl-D-glutamyl-meso-2,6-diaminopimeloyl-D-alanyl-D-alanine -> Undecaprenyl-diphospho-N-acetylmuramoyl-L-alanyl-D-glutamyl-meso-2,6-diaminopimeloyl-D-alanyl-D-alanine + UMP  (cytosol)
   Genes: WP_086543705.1

77. UDP-N-acetylglucosamine-N-acetylmuramyl-(pentapeptide)pyrophosphoryl-undecaprenol N-acetylglucosamine transferase (UAGPT3), EC 2.4.1.227
   UDP-N-acetyl-D-glucosamine + Undecaprenyl-diphospho-N-acetylmuramoyl-L-alanyl-D-glutamyl-meso-2,6-diaminopimeloyl-D-alanyl-D-alanine -> H+ + Undecaprenyl-diphospho-N-acetylmuramoyl-(N-acetylglucosamine)-L-ala-D-glu-meso-2,6-diaminopimeloyl-D-ala-D-ala + UDP  (cytosol)
   Genes: WP_086543708.1

78. Fatty-acid-CoA ligase (decanoate transport via vectoral Co-A coupling) (FACOAL100t2pp)
   ATP [cytosol] + CoA [cytosol] + Decanoate (n-C10:0) [periplasm] + H+ [periplasm] -> AMP [cytosol] + Decanoyl-CoA (n-C10:0CoA) [cytosol] + H+ [cytosol] + Diphosphate [cytosol]
   Genes: WP_086539756.1 or WP_086542761.1 or WP_086543186.1

79. Fatty-acid-CoA ligase (dodecanoate transport via vectoral Co-A coupling) (FACOAL120t2pp)
   ATP [cytosol] + CoA [cytosol] + Dodecanoate (n-C12:0) [periplasm] + H+ [periplasm] -> AMP [cytosol] + Dodecanoyl-CoA (n-C12:0CoA) [cytosol] + H+ [cytosol] + Diphosphate [cytosol]
   Genes: WP_086539756.1 or WP_086542761.1 or WP_086543186.1

80. Fatty-acid-CoA ligase (tetradecanoate transport via vectoral Co-A coupling) (FACOAL140t2pp)
   ATP [cytosol] + CoA [cytosol] + H+ [periplasm] + Tetradecanoate (n-C14:0) [periplasm] -> AMP [cytosol] + H+ [cytosol] + Diphosphate [cytosol] + Tetradecanoyl-CoA (n-C14:0CoA) [cytosol]
   Genes: WP_086539756.1 or WP_086542761.1 or WP_086543186.1

81. Fatty-acid-CoA thioesterase (tetradecanoate) (FACOAE140), EC 3.1.2.2
   H2O + Tetradecanoyl-CoA (n-C14:0CoA) -> CoA + H+ + Tetradecanoate (n-C14:0)  (cytosol)
   Genes: WP_086540334.1

82. Fatty-acid-CoA ligase (tetradecenoate transport via vectoral Co-A coupling) (FACOAL141t2pp)
   ATP [cytosol] + CoA [cytosol] + H+ [periplasm] + Tetradecenoate (n-C14:1) [periplasm] -> AMP [cytosol] + H+ [cytosol] + Diphosphate [cytosol] + Tetradecenoyl-CoA (n-C14:1CoA) [cytosol]
   Genes: WP_086539756.1 or WP_086542761.1 or WP_086543186.1

83. Fatty-acid-CoA ligase (hexadecanoate transport via vectoral Co-A coupling) (FACOAL160t2pp)
   ATP [cytosol] + CoA [cytosol] + H+ [periplasm] + Hexadecanoate (n-C16:0) [periplasm] -> AMP [cytosol] + H+ [cytosol] + Palmitoyl-CoA (n-C16:0CoA) [cytosol] + Diphosphate [cytosol]
   Genes: WP_086539756.1 or WP_086542761.1 or WP_086543186.1

84. Fatty-acid-CoA thioesterase (hexadecanoate) (FACOAE160), EC 3.1.2.22
   H2O + Palmitoyl-CoA (n-C16:0CoA) -> CoA + H+ + Hexadecanoate (n-C16:0)  (cytosol)
   Genes: WP_086540334.1

85. Fatty-acid-CoA ligase (hexadecenoate transport via vectoral Co-A coupling) (FACOAL161t2pp)
   ATP [cytosol] + CoA [cytosol] + H+ [periplasm] + Hexadecenoate (n-C16:1) [periplasm] -> AMP [cytosol] + H+ [cytosol] + Hexadecenoyl-CoA (n-C16:1CoA) [cytosol] + Diphosphate [cytosol]
   Genes: WP_086539756.1 or WP_086542761.1 or WP_086543186.1

86. Fatty-acid-CoA thioesterase (hexadecenoate) (FACOAE161)
   H2O + Hexadecenoyl-CoA (n-C16:1CoA) -> CoA + H+ + Hexadecenoate (n-C16:1)  (cytosol)
   Genes: WP_086540334.1

87. Fatty-acid-CoA ligase (octadecanoate transport via vectoral Co-A coupling) (FACOAL180t2pp)
   ATP [cytosol] + CoA [cytosol] + H+ [periplasm] + Octadecanoate (n-C18:0) [periplasm] -> AMP [cytosol] + H+ [cytosol] + Diphosphate [cytosol] + Stearoyl-CoA (n-C18:0CoA) [cytosol]
   Genes: WP_086539756.1 or WP_086542761.1 or WP_086543186.1

88. Fatty-acid-CoA ligase (octadecenoate transport via vectoral Co-A coupling) (FACOAL181t2pp)
   ATP [cytosol] + CoA [cytosol] + H+ [periplasm] + Octadecenoate (n-C18:1) [periplasm] -> AMP [cytosol] + H+ [cytosol] + Octadecenoyl-CoA (n-C18:1CoA) [cytosol] + Diphosphate [cytosol]
   Genes: WP_086539756.1 or WP_086542761.1 or WP_086543186.1

89. Fatty-acid-CoA thioesterase (octadecenoate) (FACOAE181)
   H2O + Octadecenoyl-CoA (n-C18:1CoA) -> CoA + H+ + Octadecenoate (n-C18:1)  (cytosol)

90. Fatty-acid-CoA ligase (hexanoate transport via vectoral Co-A coupling) (FACOAL60t2pp)
   ATP [cytosol] + CoA [cytosol] + H+ [periplasm] + Hexanoate (n-C6:0) [periplasm] -> AMP [cytosol] + H+ [cytosol] + Hexanoyl-CoA (n-C6:0CoA) [cytosol] + Diphosphate [cytosol]
   Genes: WP_086539756.1 or WP_086542761.1 or WP_086543186.1

91. Fatty-acid-CoA ligase (octanoate transport via vectoral Co-A coupling) (FACOAL80t2pp)
   ATP [cytosol] + CoA [cytosol] + H+ [periplasm] + Octanoate (n-C8:0) [periplasm] -> AMP [cytosol] + H+ [cytosol] + Octanoyl-CoA (n-C8:0CoA) [cytosol] + Diphosphate [cytosol]
   Genes: WP_086539756.1 or WP_086542761.1 or WP_086543186.1

92. Glucosamine-1-phosphate N-acetyltransferase (G1PACT), EC 2.3.1.157
   Acetyl-CoA + D-Glucosamine 1-phosphate -> N-Acetyl-D-glucosamine 1-phosphate + CoA + H+  (cytosol)
   Genes: WP_086541798.1

93. UDP-N-acetylglucosamine diphosphorylase (UAGDP), EC 2.7.7.23
   N-Acetyl-D-glucosamine 1-phosphate + H+ + UTP -> Diphosphate + UDP-N-acetyl-D-glucosamine  (cytosol)
   Genes: WP_086541798.1

94. UDP-N-acetylglucosamine 1-carboxyvinyltransferase (UAGCVT), EC 2.5.1.7
   Phosphoenolpyruvate + UDP-N-acetyl-D-glucosamine -> Phosphate + UDP-N-acetyl-3-O-(1-carboxyvinyl)-D-glucosamine  (cytosol)
   Genes: WP_086542462.1

95. UDP-N-acetylenolpyruvoylglucosamine reductase (UAPGR), EC 1.3.1.98
   H+ + NADPH + UDP-N-acetyl-3-O-(1-carboxyvinyl)-D-glucosamine -> NADP+ + UDP-N-acetylmuramate  (cytosol)
   Genes: WP_086540293.1

96. UDP-N-acetylmuramoyl-L-alanine synthetase (UAMAS), EC 6.3.2.8
   L-Alanine + ATP + UDP-N-acetylmuramate -> ADP + H+ + Phosphate + UDP-N-acetylmuramoyl-L-alanine  (cytosol)
   Genes: WP_086543709.1

97. UDP-N-acetylmuramoyl-L-alanyl-D-glutamate synthetase (UAMAGS), EC 6.3.2.9
   ATP + D-Glutamate + UDP-N-acetylmuramoyl-L-alanine -> ADP + H+ + Phosphate + UDP-N-acetylmuramoyl-L-alanyl-D-glutamate  (cytosol)
   Genes: WP_086543706.1

98. UDP-N-acetylmuramoyl-L-alanyl-D-glutamyl-meso-2,6-diaminopimelate synthetase (UAAGDS), EC 6.3.2.13
   Meso-2,6-Diaminoheptanedioate + ATP + UDP-N-acetylmuramoyl-L-alanyl-D-glutamate -> ADP + H+ + Phosphate + UDP-N-acetylmuramoyl-L-alanyl-D-gamma-glutamyl-meso-2,6-diaminopimelate  (cytosol)
   Genes: WP_086543704.1

99. Glutamine-fructose-6-phosphate transaminase (GF6PTA), EC 2.6.1.16
   D-Fructose 6-phosphate + L-Glutamine -> D-Glucosamine 6-phosphate + L-Glutamate  (cytosol)
   Genes: WP_086541220.1

100. Myo-inositol 1-phosphatase (MI1PP), EC 3.1.3.25
   H2O + 1D-myo-Inositol 1-phosphate -> Myo-Inositol + Phosphate  (cytosol)
   Genes: WP_086541710.1

101. Phospholipase A (phosphatidylglycerol) (PLIPA1)
   H2O + 0.02 Phosphatidylglycerol (Ecoli) -> H+ + 0.36 Hexadecanoate (n-C16:0) + 0.07 Hexadecenoate (n-C16:1) + 0.5 Octadecenoate (n-C18:1) + 0.02 Tetradecanoate (n-C14:0) + 0.05 Tetradecenoate (n-C14:1) + 0.02 Acyl-glycerophosphoglycerol (E.coli)  (cytosol)

102. Lysophospholipase L (acyl-glycerophosphoglycerol) (LPLIPA1)
   H2O + 0.02 Acyl-glycerophosphoglycerol (E.coli) -> Glycerophosphoglycerol + H+ + 0.36 Hexadecanoate (n-C16:0) + 0.07 Hexadecenoate (n-C16:1) + 0.5 Octadecenoate (n-C18:1) + 0.02 Tetradecanoate (n-C14:0) + 0.05 Tetradecenoate (n-C14:1)  (cytosol)

103. DTDP-4-dehydrorhamnose reductase (TDPDRR), EC 1.1.1.133
   DTDP-4-dehydro-6-deoxy-L-mannose + H+ + NADPH -> DTDP-L-rhamnose + NADP+  (cytosol)
   Genes: WP_086541883.1 or WP_086543981.1

104. Undecaprenyl-diphosphatase (UDCPDP)
   H2O + Undecaprenyl diphosphate -> H+ + Phosphate + Undecaprenyl phosphate  (cytosol)
   Genes: WP_086539395.1 or WP_086540152.1

105. Undecaprenyl-diphosphatase (periplasm) (UDCPDPex)
   H2O + Undecaprenyl diphosphate -> H+ + Phosphate + Undecaprenyl phosphate  (extracellular space)
   Genes: WP_086539395.1

106. UDPglucose 6-dehydrogenase (UDPGD), EC 1.1.1.22
   H2O + 2 NAD+ + UDPglucose -> 3 H+ + 2 NADH + UDP-D-glucuronate  (cytosol)
   Genes: WP_086540647.1

107. GDP-mannose phyrophosphatase (GDPMNP), EC 3.6.1.21
   GDP-D-mannose + H2O -> GMP + 2 H+ + D-Mannose 1-phosphate  (cytosol)
   Genes: WP_086541997.1

108. Mannose-1-phosphate guanylyltransferase (GDP) (MAN1PT2), EC 2.7.7.22
   GDP + H+ + D-Mannose 1-phosphate -> GDP-D-mannose + Phosphate  (cytosol)
   Genes: WP_086541865.1 or WP_086542309.1 or WP_086542962.1

Genes: WP_086539549.1, WP_086540943.1, WP_086541312.1, WP_086542034.1, WP_086543281.1, WP_086539492.1, WP_086540832.1, WP_086542861.1, WP_086540334.1, WP_086539756.1, WP_086542761.1, WP_086543186.1, WP_086541798.1, WP_086541997.1, WP_086541220.1, WP_086541865.1, WP_086542309.1, WP_086542962.1, WP_086541710.1, WP_086543705.1, WP_086541883.1, WP_086543981.1, WP_086543704.1, WP_086542462.1, WP_086543708.1, WP_086543706.1, WP_086543709.1, WP_086540293.1, WP_086539395.1, WP_086540152.1, WP_086540647.1, WP_086542392.1